Organism: Oryza sativa ssp. japonica
Source: MapMan bin assignment (PLAZA 5.0)

Component (1):
LOC4340826

E2 component Ubc7/13/14 (2):
LOC4327386, LOC4339013

Substrate recruitment component OS9 (1):
- LOC9268424 (protein OS-9 homolog)

Plant-specific component EBS7 (1):
LOC4336920

Plant-specific component PAWH (1):
LOC4334096

MapMan bin: Protein homeostasis > ubiquitin-proteasome system > membrane-associated protein degradation > ER-associated protein degradation (ERAD) > HRD1 E3 ubiquitin ligase complex
Identifier: 19.2.4.2.1
Parent bin: Protein homeostasis > ubiquitin-proteasome system > membrane-associated protein degradation > ER-associated protein degradation (ERAD)
Child terms with annotated genes: Protein homeostasis > ubiquitin-proteasome system > membrane-associated protein degradation > ER-associated protein degradation (ERAD) > HRD1 E3 ubiquitin ligase complex > E3 ubiquitin ligase component HRD1 (1); Protein homeostasis > ubiquitin-proteasome system > membrane-associated protein degradation > ER-associated protein degradation (ERAD) > HRD1 E3 ubiquitin ligase complex > E2 ubiquitin-conjugating component Ubc7/13/14 (2); Protein homeostasis > ubiquitin-proteasome system > membrane-associated protein degradation > ER-associated protein degradation (ERAD) > HRD1 E3 ubiquitin ligase complex > substrate recruitment component OS9 (1); Protein homeostasis > ubiquitin-proteasome system > membrane-associated protein degradation > ER-associated protein degradation (ERAD) > HRD1 E3 ubiquitin ligase complex > associated plant-specific component EBS7 (1); Protein homeostasis > ubiquitin-proteasome system > membrane-associated protein degradation > ER-associated protein degradation (ERAD) > HRD1 E3 ubiquitin ligase complex > associated plant-specific component PAWH (1)
